Organism: Brachypodium distachyon
Source: MapMan bin assignment (PLAZA 5.0)

Biosynthesis (13):
- LOC100823860 (1-aminocyclopropane-1-carboxylate synthase 7)
- LOC100826585 (ethylene-overproduction protein 1)
- LOC100831517 (1-aminocyclopropane-1-carboxylate oxidase 1)
- LOC100837814 (ETO1-like protein 1)
- LOC100839084 (1-aminocyclopropane-1-carboxylate oxidase 1)
- LOC100826347 (1-aminocyclopropane-1-carboxylate oxidase)
- LOC100836412 (1-aminocyclopropane-1-carboxylate synthase)
- LOC100833332 (1-aminocyclopropane-1-carboxylate synthase 1)
- LOC100827208 (1-aminocyclopropane-1-carboxylate oxidase)
- LOC100825510 (1-aminocyclopropane-1-carboxylate oxidase)
- LOC100838946 (1-aminocyclopropane-1-carboxylate oxidase 1)
- LOC100827716 (ETO1-like protein 1)
- LOC100826865 (1-aminocyclopropane-1-carboxylate oxidase 1)

Perception and signal transduction (31):
Bradi1g05260, Bradi1g11650, Bradi1g11662, Bradi4g38400, Bradi4g40155, LOC100821424, LOC100823426, LOC100824308, LOC100826342, LOC100826977, LOC100828206, LOC100828216, LOC100833656, LOC100834558, LOC100834722, LOC100837639, LOC100838452, LOC100838916, LOC100839417, LOC100839437, LOC100839719, LOC100839754, LOC100840003, LOC100840165, LOC100843739,
LOC100844408, LOC100846409, LOC100846632, LOC106865579, LOC106866146, LOC106866873

MapMan bin: Phytohormone action > ethylene
Identifier: 11.5
Parent bin: Phytohormone action
Child terms with annotated genes: Phytohormone action > ethylene > biosynthesis (13); Phytohormone action > ethylene > perception and signal transduction (31)
